One subsystem of Path2Models BMID000000141409, a genome-scale metabolic model of Moniliophthora perniciosa (strain FA553 / isolate CP02): 67 reactions and 61 genes.
The model assigns no subsystems; reactions are grouped by the KEGG pathway of their KEGG reaction, so a group may be only a fragment of its pathway. Arrows are two-way because the pipeline did not curate directions.

reaction | equation | compartment | EC | gene rule | PMID
ATP:pyruvate 2-O-phosphotransferase | pyruvate + ATP <-> H(+) + ADP + phosphoenolpyruvate | intracellular | 2.7.1.40 | MPER_00642 or MPER_13505 | -
GTP:pyruvate 2-O-phosphotransferase | H(+) + pyruvate + GTP <-> H(+) + GDP(2-) + phosphoenolpyruvate | intracellular | 2.7.1.40 | MPER_00642 or MPER_13505 | -
2'-Deoxyguanosine 5'-diphosphate:oxidized-thioredoxin 2'-oxidoreductase | thioredoxin + GDP(2-) <-> thioredoxin disulfide + H2O + dGDP | intracellular | 1.17.4.1 | MPER_01004 or MPER_06792 | -
ATP:dGDP phosphotransferase | H(+) + ATP + dGDP <-> dGTP(3-) + ADP | intracellular | 2.7.4.6 | MPER_13505 or MPER_00642 | -
Deoxyguanosine 5'-triphosphate:DNA deoxynucleotidyltransferase (DNA-directed) | diphosphate(3-) + DNA <-> dGTP(3-) + DNA | intracellular | 2.7.7.7 | MPER_01343 or MPER_01418 or MPER_02069 or MPER_04320 or MPER_05209 or MPER_08103 or MPER_10345 or MPER_10466 or MPER_11856 or MPER_12255 or MPER_07935 or MPER_09992 | -
2'-Deoxyguanosine 5'-triphosphate diphosphohydrolase | H2O + dGTP(3-) <-> H(+) + diphosphate(3-) + dGMP(2-) | intracellular | 3.5.4.25, 3.6.1.-, 3.6.1.19, 3.6.1.23, 3.6.1.55, 3.6.1.56 | MPER_01601 | -
5-phosphoribosylamine:diphosphate phospho-alpha-D-ribosyltransferase (glutamate-amidating) | H2O + L-glutamine zwitterion + 5-phosphoribosyl diphosphate <-> diphosphate(3-) + 5-phosphonato-D-ribosylaminium(1-) + L-glutamate | intracellular | 2.4.2.14 | MPER_14729 | -
Xanthosine-5'-phosphate:L-glutamine amido-ligase (AMP-forming) | H2O + 5'-xanthylate(2-) + ATP + L-glutamine zwitterion <-> 2 H(+) + diphosphate(3-) + GMP(3-) + AMP + L-glutamate | intracellular | 6.3.4.1, 6.3.5.2 | MPER_12279 | -
5'-Phosphoribosylformylglycinamide:L-glutamine amido-ligase (ADP-forming) | H2O + ATP + L-glutamine zwitterion + N(2)-formyl-N(1)-(5-phospho-D-ribosyl)glycinamide(2-) <-> H(+) + 2-(Formamido)-N1-(5-prime-phosphoribosyl)acetamidine + ADP + L-glutamate + phosphate | intracellular | 6.3.5.3 | MPER_09635 or MPER_10653 | -
2-(Formamido)-N1-(5-phosphoribosyl)acetamidine cyclo-ligase (ADP-forming) | H(+) + ATP + 2-(Formamido)-N1-(5-prime-phosphoribosyl)acetamidine <-> H(+) + 5-amino-1-(5-phosphonato-D-ribosyl)imidazol-3-ium + ADP + phosphate | intracellular | 6.3.3.1 | MPER_11028 | -
1-(5-phospho-D-ribosyl)-5-amino-4-imidazolecarboxylate carboxy-lyase | 2 H(+) + 5-amino-1-(5-phosphonato-D-ribosyl)imidazole-4-carboxylate <-> CO(2) + 5-amino-1-(5-phosphonato-D-ribosyl)imidazol-3-ium | intracellular | 4.1.1.21 | MPER_11161 | -
Urea amidohydrolase | 2 H(+) + urea + H2O <-> CO(2) + 2 NH4(+) | intracellular | 3.5.1.5 | MPER_08019 | -
(S)-ureidoglycolate amidohydrolase (decarboxylating) | 2 H(+) + H2O + (-)-ureidoglycolate <-> CO(2) + 2 NH4(+) + glyoxylate | intracellular | 3.5.3.19 | MPER_14408 | -
AMP aminohydrolase | H(+) + AMP + H2O <-> IMP(2-) + NH4(+) | intracellular | 3.5.4.17, 3.5.4.6 | MPER_09513 | -
IMP:L-aspartate ligase (GDP-forming) | H(+) + IMP(2-) + L-aspartate(1-) + GTP <-> 2 H(+) + GDP(2-) + N(6)-(1,2-dicarboxylatoethyl)-AMP(4-) + phosphate | intracellular | 6.3.4.4 | MPER_08328 | -
N6-(1,2-dicarboxyethyl)AMP AMP-lyase (fumarate-forming) | AMP + fumarate(2-) <-> N(6)-(1,2-dicarboxylatoethyl)-AMP(4-) | intracellular | 4.3.2.2 | MPER_02199 | -
ATP:GDP phosphotransferase | H(+) + GTP + ADP <-> ATP + GDP(2-) | intracellular | 2.7.4.6, 2.7.4.8 | MPER_13505 or MPER_00642 | -
IMP:NAD+ oxidoreductase | H(+) + NADH(2-) + 5'-xanthylate(2-) <-> IMP(2-) + H2O + NAD(+) | intracellular | 1.1.1.205 | MPER_11707 | -
Inosine 5'-triphosphate pyrophosphohydrolase | H2O + ITP(3-) <-> H(+) + diphosphate(3-) + IMP(2-) | intracellular | 3.6.1.-, 3.6.1.19, 3.6.1.8 | MPER_01601 | -
IMP 1,2-hydrolase (decyclizing) | IMP(2-) + H2O <-> 5-formamido-1-(5-phospho-D-ribosyl)imidazole-4-carboxamide(2-) | intracellular | 2.1.2.3, 3.5.4.10 | MPER_08844 | -
10-Formyltetrahydrofolate:5'-phosphoribosyl-5-amino-4-imidazolecarboxamide formyltransferase | 10-formyltetrahydrofolate(2-) + 5-amino-1-(5-phospho-D-ribosyl)imidazole-4-carboxamide(2-) <-> 5-formamido-1-(5-phospho-D-ribosyl)imidazole-4-carboxamide(2-) + (6S)-5,6,7,8-tetrahydrofolate | intracellular | 2.1.2.3 | MPER_08844 or MPER_10594 | -
5-formaminoimidazole-4-carboxamide-1-beta-D-ribofuranosyl 5'-monophosphate synthetase | ATP + 5-amino-1-(5-phospho-D-ribosyl)imidazole-4-carboxamide(2-) + formate <-> 5-formamido-1-(5-phospho-D-ribosyl)imidazole-4-carboxamide(2-) + ADP + phosphate | intracellular | 6.3.4.- | MPER_08844 | -
10-Formyltetrahydrofolate:5'-phosphoribosylglycinamide formyltransferase | H(+) + N(2)-formyl-N(1)-(5-phospho-D-ribosyl)glycinamide(2-) + (6S)-5,6,7,8-tetrahydrofolate <-> 10-formyltetrahydrofolate(2-) + N(1)-(5-phospho-D-ribosyl)glycinamide(1-) | intracellular | 2.1.2.2 | MPER_08844 or MPER_10594 | -
5-Phospho-D-ribosylamine:glycine ligase (ADP-forming) | H(+) + N(1)-(5-phospho-D-ribosyl)glycinamide(1-) + ADP + phosphate <-> glycine + ATP + 5-phosphonato-D-ribosylaminium(1-) | intracellular | 6.3.4.13 | MPER_11028 | -
ATP:polynucleotide adenylyltransferase | ATP + A 3'-phosphopolynucleotide <-> diphosphate(3-) + A 3'-phosphopolynucleotide | intracellular | 2.7.7.19, 2.7.7.48, 2.7.7.6 | MPER_00833 or MPER_04443 or MPER_04676 or MPER_05213 or MPER_05318 or MPER_06071 or MPER_07033 or MPER_07295 or MPER_07551 or MPER_07807 or MPER_09004 or MPER_10509 or MPER_11952 or MPER_15665 | -
GTP:RNA guanylyltransferase (DNA-directed) | A 3'-phosphopolynucleotide + GTP <-> diphosphate(3-) + A 3'-phosphopolynucleotide | intracellular | 2.7.7.48, 2.7.7.6 | MPER_00833 or MPER_04443 or MPER_04676 or MPER_05213 or MPER_05318 or MPER_06071 or MPER_07033 or MPER_07295 or MPER_07551 or MPER_07807 or MPER_09004 or MPER_10509 or MPER_11952 or MPER_15665 | -
Deoxyadenosine 5'-triphosphate:DNA deoxynucleotidyltransferase (DNA-directed) | diphosphate(3-) + DNA <-> dATP + DNA | intracellular | 2.7.7.7 | MPER_01343 or MPER_01418 or MPER_02069 or MPER_04320 or MPER_05209 or MPER_08103 or MPER_10345 or MPER_10466 or MPER_11856 or MPER_12255 or MPER_07935 or MPER_09992 | -
ATP:dADP phosphotransferase | ATP + dADP <-> dATP + ADP | intracellular | 2.7.4.6 | MPER_13505 or MPER_00642 | -
dATP:pyruvate 2-O-phosphotransferase | pyruvate + dATP <-> H(+) + dADP + phosphoenolpyruvate | intracellular | 2.7.1.40 | MPER_00642 or MPER_13505 | -
2'-Deoxyadenosine 5'-diphosphate:oxidized-thioredoxin 2'-oxidoreductase | thioredoxin + ADP <-> thioredoxin disulfide + H2O + dADP | intracellular | 1.17.4.1 | MPER_01004 or MPER_06792 | -
ATP:dAMP phosphotransferase | dADP + ADP <-> ATP + dAMP | intracellular | 2.7.4.11, 2.7.4.3 | MPER_04535 | -
dGTP:pyruvate 2-O-phosphotransferase | pyruvate + dGTP(3-) <-> H(+) + dGDP + phosphoenolpyruvate | intracellular | 2.7.1.40 | MPER_00642 or MPER_13505 | -
AMP:diphosphate phospho-D-ribosyltransferase | adenine + 5-phosphoribosyl diphosphate <-> diphosphate(3-) + AMP | intracellular | 2.4.2.7, 2.4.2.8 | MPER_01612 | -
Xanthosine-5'-phosphate:ammonia ligase (AMP-forming) | 2 H(+) + diphosphate(3-) + GMP(3-) + AMP <-> NH4(+) + 5'-xanthylate(2-) + ATP | intracellular | 6.3.4.1, 6.3.5.2 | MPER_12279 | -
XTP pyrophosphohydrolase | H(+) + diphosphate(3-) + 5'-xanthylate(2-) <-> XTP(3-) + H2O | intracellular | 3.6.1.-, 3.6.1.19 | MPER_01601 | -
ATP:sulfate adenylyltransferase | H(+) + ATP + sulfate <-> diphosphate(3-) + adenosine 5'-phosphosulfate | intracellular | 2.7.7.4 | MPER_08634 | -
ATP:adenylylsulfate 3'-phosphotransferase | H(+) + 3'-phosphoadenosine-5'-phosphosulfate + ADP <-> adenosine 5'-phosphosulfate + ATP | intracellular | 2.7.1.25 | MPER_02424 | -
GTP diphosphohydrolase (diphosphate-forming) | H2O + GTP <-> H(+) + diphosphate(3-) + GMP(3-) | intracellular | 3.5.4.25, 3.6.1.19, 3.6.1.55, 3.6.1.8, 3.6.1.9 | MPER_01601 | -
Guanosine 3',5'-cyclic phosphate 5'-nucleotidohydrolase | H2O + 3',5'-cyclic GMP(1-) <-> H(+) + GMP(3-) | intracellular | 3.1.4.17, 3.1.4.35 | MPER_06300 or MPER_09418 | -
GMP:diphosphate 5-phospho-alpha-D-ribosyltransferase | guanine + 5-phosphoribosyl diphosphate <-> diphosphate(3-) + GMP(3-) | intracellular | 2.4.2.22, 2.4.2.7, 2.4.2.8 | MPER_01612 | -
2'-Deoxyinosine-5'-triphosphate pyrophosphohydrolase | dITP + H2O <-> H(+) + diphosphate(3-) + dIMP | intracellular | 3.6.1.-, 3.6.1.19 | MPER_01601 | -
1-(5'-Phosphoribosyl)-5-amino-4-imidazolecarboxamide:pyrophosphate phosphoribosyltransferase | 5-phosphoribosyl diphosphate + 5-amino-4-imidazolecarboxyamide <-> diphosphate(3-) + 5-amino-1-(5-phospho-D-ribosyl)imidazole-4-carboxamide(2-) | intracellular | 2.4.2.7 | MPER_01612 | -
1-(5'-Phosphoribosyl)-5-amino-4-(N-succinocarboxamide)-imidazole AMP-lyase | (2S)-2-[5-amino-1-(5-O-phosphonato-beta-D-ribosyl)imidazole-4-carboxamido]succinate <-> 5-amino-1-(5-phospho-D-ribosyl)imidazole-4-carboxamide(2-) + fumarate(2-) | intracellular | 4.3.2.2 | MPER_02199 | -
urate,NADH:oxygen oxidoreductase (5-hydroxyisourate forming) | H(+) + NADH(2-) + dioxygen + 7,9-dihydro-1H-purine-2,6,8(3H)-trione <-> 5-hydroxyisouric acid + H2O + NAD(+) | intracellular | 1.14.13.113 | MPER_10554 | -
Urate:oxygen oxidoreductase | H2O + dioxygen + 7,9-dihydro-1H-purine-2,6,8(3H)-trione <-> 5-hydroxyisouric acid + hydrogen peroxide | intracellular | 1.7.3.3 | MPER_10554 | -
5-hydroxyisourate amidohydrolase | H(+) + 5-hydroxy-2-oxo-4-ureido-2,5-dihydro-1H-imidazole-5-carboxylate <-> 5-hydroxyisouric acid + H2O | intracellular | 3.5.2.17 | MPER_02913 | -
ATP:D-ribose-5-phosphate diphosphotransferase | H(+) + AMP + 5-phosphoribosyl diphosphate <-> ATP + D-ribose 5-phosphate | intracellular | 2.7.6.1 | MPER_10248 | -
D-Ribose 1,5-phosphomutase | alpha-D-ribose 1-phosphate(2-) <-> D-ribose 5-phosphate | intracellular | 5.4.2.2, 5.4.2.7 | MPER_15840 | -
ADP-ribose ribophosphohydrolase | H2O + ADP-D-ribose <-> 2 H(+) + AMP + D-ribose 5-phosphate | intracellular | 3.6.1.-, 3.6.1.13, 3.6.1.21, 3.6.1.53 | MPER_07852 | -
1-(5-Phosphoribosyl)-5-amino-4-carboxyimidazole:L-aspartate ligase (ADP-forming) | H(+) + (2S)-2-[5-amino-1-(5-O-phosphonato-beta-D-ribosyl)imidazole-4-carboxamido]succinate + ADP + phosphate <-> ATP + L-aspartate(1-) + 5-amino-1-(5-phosphonato-D-ribosyl)imidazole-4-carboxylate | intracellular | 6.3.2.6 | MPER_11578 | -
adenosine 3',5'-phosphate 5'-nucleotidohydrolase | H2O + 3',5'-cyclic AMP(1-) <-> H(+) + AMP | intracellular | 3.1.4.17, 3.1.4.53 | MPER_06300 or MPER_09418 | -
ATP:ADP phosphatransferase | ATP + ADP <-> ATP + ADP | intracellular | 2.4.2.12, 2.7.4.6, 3.6.4.10 | MPER_13505 or MPER_00642 | -
ATP:AMP phosphotransferase | AMP + ATP <-> 2 ADP | intracellular | 2.7.4.3 | MPER_04535 | -
ATP:adenosine 5'-phosphotransferase | H(+) + AMP + ADP <-> adenosine + ATP | intracellular | 2.7.1.20, 2.7.1.74 | MPER_12242 | -
Adenosine:phosphate alpha-D-ribosyltransferase | adenosine + phosphate <-> adenine + alpha-D-ribose 1-phosphate(2-) | intracellular | 2.4.2.1, 2.4.2.28 | MPER_05096 | -
Deoxyadenosine:orthophosphate ribosyltransferase | adenine + 2-deoxy-alpha-D-ribose 1-phosphate(2-) <-> 2'-deoxyadenosine + phosphate | intracellular | 2.4.2.1, 2.4.2.4 | MPER_05096 | -
Adenosine ribohydrolase | H2O + adenosine <-> adenine + beta-D-ribose | intracellular | 3.2.2.1, 3.2.2.7, 3.2.2.8 | MPER_05096 | -
Xanthosine:orthophosphate ribosyltransferase | 9H-xanthine + alpha-D-ribose 1-phosphate(2-) <-> xanthosine + phosphate | intracellular | 2.4.2.-, 2.4.2.1 | MPER_05096 | -
inosine:phosphate alpha-D-ribosyltransferase | hypoxanthine + alpha-D-ribose 1-phosphate(2-) <-> inosine + phosphate | intracellular | 2.4.2.1, 2.4.2.15, 2.4.2.44 | MPER_05096 | -
guanosine:phosphate alpha-D-ribosyltransferase | guanine + alpha-D-ribose 1-phosphate(2-) <-> guanosine + phosphate | intracellular | 2.4.2.1, 2.4.2.15 | MPER_05096 | -
Adenosine 5'-monophosphate phosphohydrolase | adenosine + phosphate <-> AMP + H2O | intracellular | 3.1.3.1, 3.1.3.2, 3.1.3.31, 3.1.3.5, 3.1.3.6, 3.6.1.11, 3.6.1.5, 3.6.1.9 | MPER_12242 | -
Deoxyinosine:orthophosphate ribosyltransferase | hypoxanthine + 2-deoxy-alpha-D-ribose 1-phosphate(2-) <-> phosphate + 2'-deoxyinosine | intracellular | 2.4.2.1, 2.4.2.4 | MPER_05096 | -
ATP:IDP phosphotransferase | H(+) + ATP + IDP <-> ITP(3-) + ADP | intracellular | 2.7.4.6 | MPER_13505 | -
Deoxyguanosine:orthophosphate ribosyltransferase | guanine + 2-deoxy-alpha-D-ribose 1-phosphate(2-) <-> 2'-deoxyguanosine + phosphate | intracellular | 2.4.2.1, 2.4.2.4 | MPER_05096 | -
Allantoin amidohydrolase | H2O + Allantoin <-> H(+) + allantoate | intracellular | 3.5.2.5 | MPER_14703 | -
guanosine 3'-diphosphate 5'-triphosphate 5'-phosphohydrolase | 2 H(+) + guanosine 3',5'-bis(diphosphate) + phosphate <-> H(+) + guanosine 3'-diphosphate 5'-triphosphate + H2O | intracellular | 3.6.1.11, 3.6.1.40 | MPER_09825 | -
ATP:dIDP phosphotransferase | dIDP + ATP <-> dITP + ADP | intracellular | 2.7.4.6 | MPER_13505 | -

Subsystem: Purine metabolism